# Protein biosynthesis > ribosome biogenesis > large ribosomal subunit (LSU) > LSU processome > pre-60S ribosomal subunit nuclear assembly > PES-BOP1-WDR12 (PeBoW) complex > component WDR12

Organism: Arabidopsis thaliana
Source: MapMan bin assignment (MapMan store resource 532)

Genes assigned to this bin (1):
- AT5G15550 (Transducin/WD40 repeat-like superfamily protein)

Identifier: 17.1.2.2.1.10.3
Parent bin: Protein biosynthesis > ribosome biogenesis > large ribosomal subunit (LSU) > LSU processome > pre-60S ribosomal subunit nuclear assembly > PES-BOP1-WDR12 (PeBoW) complex
